A KEGG organism pathway
Organism: Cryptobacterium curtum (Prokaryotes > Bacteria > Actinomycetota > Cryptobacterium)
The steps and any description are KEGG's general ones. This genome's genes are matched to them by orthology.

[Reactions]
* L-Alanine <=> D-Alanine (R00401, EC 5.1.1.1). Catalysed by alanine racemase: Ccur_01510.
* D-Alanine => D-Alanyl-D-alanine. ATP + 2 D-Alanine <=> ADP + Orthophosphate + D-Alanyl-D-alanine (R01150, EC 6.3.2.4). Catalysed by D-alanine-D-alanine ligase: Ccur_03490, Ccur_14120.
* D-Glutamate => UDP-N-acetylmuramoyl-L-alanyl-D-glutamate. ATP + UDP-N-acetylmuramoyl-L-alanine + D-Glutamate <=> ADP + Orthophosphate + UDP-N-acetylmuramoyl-L-alanyl-D-glutamate (R02783, EC 6.3.2.9). Catalysed by UDP-N-acetylmuramoylalanine--D-glutamate ligase: Ccur_09510.
* L-Glutamate <=> D-Glutamate (R00260, EC 5.1.1.3). Catalysed by glutamate racemase: Ccur_06670.
* meso-2,6-Diaminoheptanedioate => L-Lysine. meso-2,6-Diaminoheptanedioate <=> L-Lysine + CO2 (R00451, EC 4.1.1.20). Catalysed by diaminopimelate decarboxylase: Ccur_01670.

This pathway is D-Amino acid metabolism - Cryptobacterium curtum.
KEGG pathway ccu00470
Class: Metabolism > Metabolism of other amino acids
